Other glycan degradation - Lentilactobacillus parabuchneri
KEGG pathway lpar00511
Organism: Lentilactobacillus parabuchneri (Prokaryotes > Bacteria > Bacilli > Lentilactobacillus)
Genes are placed on KEGG's reference pathway by orthology. The organism may not use every step.
Class: Metabolism > Glycan biosynthesis and metabolism

## Genes
  FAM21731_02719: Beta-galactosidase large subunit [K01190; EC 3.2.1.23]
  FAM21731_00331: Beta-galactosidase small subunit [K01190; EC 3.2.1.23]
  FAM21731_00332: Beta-galactosidase large subunit [K01190; EC 3.2.1.23]
  FAM21731_02645: Beta-galactosidase small subunit [K01190; EC 3.2.1.23]
  FAM21731_00811: Beta-N-acetylhexosaminidase precursor [K12373; EC 3.2.1.52]
